Pathway: Ether lipid metabolism - Nicotiana attenuata (coyote tobacco)
KEGG pathway nau00565
Organism: Nicotiana attenuata (coyote tobacco) (Eukaryotes > Plants > Eudicots > Nightshade family)
Derived from the reference map by orthology, which does not show that the pathway is active here.
Class: Metabolism > Lipid metabolism

[Reactions]
  O-1-Alk-1-enyl-2-acyl-sn-glycero-3-phosphoethanolamine => 1-(1-Alkenyl)-sn-glycero-3-phosphoethanolamine. O-1-Alk-1-enyl-2-acyl-sn-glycero-3-phosphoethanolamine + H2O <=> 1-(1-Alkenyl)-sn-glycero-3-phosphoethanolamine + Carboxylate (R07379, EC 3.1.1.4). Catalysed by secretory phospholipase A2: 109216011; TAG lipase / steryl ester hydrolase / phospholipase A2 / LPA acyltransferase: 109213454, 109243821.
  O-1-Alk-1-enyl-2-acyl-sn-glycero-3-phosphoethanolamine => 1-Alkenyl-2-acylglycerol. O-1-Alk-1-enyl-2-acyl-sn-glycero-3-phosphoethanolamine + H2O <=> 1-Alkenyl-2-acylglycerol + Ethanolamine phosphate (R07381, EC 3.1.4.3). Catalysed by phospholipase C: 109208250, 109223595, 109228967, 109236679.
  O-1-Alk-1-enyl-2-acyl-sn-glycero-3-phosphoethanolamine <=> 1-Alkenyl-2-acylglycerol. O-1-Alk-1-enyl-2-acyl-sn-glycero-3-phosphoethanolamine + CMP <=> 1-Alkenyl-2-acylglycerol + CDP-ethanolamine (R07384, EC 2.7.8.1). Catalysed by ethanolaminephosphotransferase: 109212839.
  O-1-Alk-1-enyl-2-acyl-sn-glycero-3-phosphoethanolamine => 2-Acyl-1-(1-alkenyl)-sn-glycero-3-phosphate. O-1-Alk-1-enyl-2-acyl-sn-glycero-3-phosphoethanolamine + H2O <=> 2-Acyl-1-(1-alkenyl)-sn-glycero-3-phosphate + Ethanolamine (R07385, EC 3.1.4.4). Catalysed by phospholipase D1/2: 109209259, 109212585, 109223848, 109224813, 109237610, 109242364, 109238075, 109239118, 109239126, 109239764, 109238503, 109210666, 109216179, 109221980, 109229116, 109213199; phospholipase D3/4: 109234036.
  1-Organyl-2-lyso-sn-glycero-3-phosphocholine => 2-Acetyl-1-alkyl-sn-glycero-3-phosphocholine. Acetyl-CoA + 1-Organyl-2-lyso-sn-glycero-3-phosphocholine <=> CoA + 2-Acetyl-1-alkyl-sn-glycero-3-phosphocholine (R03437, EC 2.3.1.67). Catalysed by lysophosphatidylcholine acyltransferase / lyso-PAF acetyltransferase: 109211469, 109238071; lysophospholipid acyltransferase: 109243930, 109236901.
  1-Organyl-2-lyso-sn-glycero-3-phosphocholine => 1-Radyl-2-acyl-sn-glycero-3-phosphocholine. Acyl-CoA + 1-Organyl-2-lyso-sn-glycero-3-phosphocholine <=> CoA + 1-Radyl-2-acyl-sn-glycero-3-phosphocholine (R03438, EC 2.3.1.23). Catalysed by lysophosphatidylcholine acyltransferase / lyso-PAF acetyltransferase: 109211469, 109238071.
  1-Radyl-2-acyl-sn-glycero-3-phosphocholine => 1-Organyl-2-lyso-sn-glycero-3-phosphocholine. 1-Radyl-2-acyl-sn-glycero-3-phosphocholine + H2O <=> 1-Organyl-2-lyso-sn-glycero-3-phosphocholine + Carboxylate (R07387, EC 3.1.1.4). Catalysed by secretory phospholipase A2: 109216011; TAG lipase / steryl ester hydrolase / phospholipase A2 / LPA acyltransferase: 109213454, 109243821.
  1-Alkyl-2-acylglycerol => 1-Alkyl-2-acylglycerophosphoethanolamine. CDP-ethanolamine + 1-Alkyl-2-acylglycerol <=> CMP + 1-Alkyl-2-acylglycerophosphoethanolamine (R06364, EC 2.7.8.1). Catalysed by ethanolaminephosphotransferase: 109212839.
